Lipid IV(A) biosynthesis in Alkalispirillum mobile

Class: Glycolipid biosynthesis. Proteins placed by automatic annotation (unreviewed entries).

Sub-pathway: lipid IV(A) from (3R)-3-hydroxytetradecanoyl-[acyl-carrier-protein] and UDP-N-acetyl-alpha-D-glucosamine
Step 1 of 6: acyl-[acyl-carrier-protein]--UDP-N-acetylglucosamine O-acyltransferase (EC 2.3.1.129). Genes: lpxA (DFR31_0621, A0A498C4M9)
  a (3R)-hydroxyacyl-[ACP] + UDP-N-acetyl-alpha-D-glucosamine = a UDP-3-O-[(3R)-3-hydroxyacyl]-N-acetyl-alpha-D-glucosamine + holo-[ACP] [RHEA:67812]
Step 2 of 6: UDP-3-O-acyl-N-acetylglucosamine deacetylase (EC 3.5.1.108). Genes: lpxC (DFR31_2558, A0A498C351)
  a UDP-3-O-[(3R)-3-hydroxyacyl]-N-acetyl-alpha-D-glucosamine + H2O = a UDP-3-O-[(3R)-3-hydroxyacyl]-alpha-D-glucosamine + acetate [RHEA:67816]
Step 4 of 6: UDP-2,3-diacylglucosamine diphosphatase (EC 3.6.1.54). Genes: lpxH (DFR31_0580, A0A498C3I2)
  UDP-2-N,3-O-bis[(3R)-3-hydroxytetradecanoyl]-alpha-D-glucosamine + H2O = 2-N,3-O-bis[(3R)-3-hydroxytetradecanoyl]-alpha-D-glucosaminyl 1-phosphate + UMP + 2 H(+) [RHEA:25213]
Step 6 of 6: tetraacyldisaccharide 4'-kinase (EC 2.7.1.130). Genes: lpxK (DFR31_0283, A0A498C5V8)
  a lipid A disaccharide + ATP = a lipid IVA + ADP + H(+) [RHEA:67840]
